ecHumanGEM_batch (ecModels, model): Beta oxidation of branched-chain fatty acids (mitochondrial)
Organism: Homo sapiens
19 reactions and 10 genes.

1. (arm) (arm_HMR_3522)
   4(R),8-dimethyl-nonanoyl-CoA + FAD => pmet_HMR_3522  (mitochondria)
   Genes: ACADL or ACADM

2. (No1) (HMR_3522No1)
   0.00012346 prot_P28330 [cytosol] + pmet_HMR_3522 [mitochondria] => 4(R),8-dimethyl-trans-2-nonenoyl-CoA [mitochondria] + FADH2 [mitochondria]
   Genes: ACADL

3. (No1) (HMR_3523No1)
   4(R),8-dimethyl-trans-2-nonenoyl-CoA [mitochondria] + H2O [mitochondria] + 4.9017e-08 prot_P30084 [cytosol] + 4.9017e-08 prot_P40939 [cytosol] + 4.9017e-08 prot_Q08426 [cytosol] => 3(S)-hydroxy-4(R),8-dimethyl-nonanoyl-CoA [mitochondria]
   Genes: HADHA and EHHADH and ECHS1

4. (No1) (HMR_3524No1)
   3(S)-hydroxy-4(R),8-dimethyl-nonanoyl-CoA [mitochondria] + NAD+ [mitochondria] + 1.5288e-07 prot_P40939 [cytosol] + 1.5288e-07 prot_Q16836 [cytosol] + 1.5288e-07 prot_Q99714 [cytosol] => 3-oxo-4(R),8-dimethyl-nonanoyl-CoA [mitochondria] + H+ [mitochondria] + NADH [mitochondria]
   Genes: HSD17B10 and HADHA and HADH

5. (No1) (HMR_3525No1)
   3-oxo-4(R),8-dimethyl-nonanoyl-CoA [mitochondria] + CoA [mitochondria] + 3.858e-09 prot_P40939 [cytosol] + 3.858e-09 prot_P42765 [cytosol] + 3.858e-09 prot_P55084 [cytosol] => 2(R),6-dimethyl-heptanoyl-CoA [mitochondria] + acetyl-CoA [mitochondria]
   Genes: HADHA and HADHB and ACAA2

6. (No1) (HMR_3526No1)
   2(R),6-dimethyl-heptanoyl-CoA [mitochondria] + 4.5612e-06 prot_Q9UHK6 [cytosol] => 2(S),6-dimethyl-heptanoyl-CoA [mitochondria]
   Genes: AMACR

7. (arm) (arm_HMR_3527)
   2(S),6-dimethyl-heptanoyl-CoA + FAD => pmet_HMR_3527  (mitochondria)
   Genes: ACADL or ACADM

8. (No1) (HMR_3527No1)
   0.00012346 prot_P28330 [cytosol] + pmet_HMR_3527 [mitochondria] => 2,6-dimethyl-trans-2-heptenoyl-CoA [mitochondria] + FADH2 [mitochondria]
   Genes: ACADL

9. (No1) (HMR_3528No1)
   2,6-dimethyl-trans-2-heptenoyl-CoA [mitochondria] + H2O [mitochondria] + 4.9017e-08 prot_P30084 [cytosol] + 4.9017e-08 prot_P40939 [cytosol] + 4.9017e-08 prot_Q08426 [cytosol] => 3(S)-hydroxy-2(S),6-dimethyl-heptanoyl-CoA [mitochondria]
   Genes: HADHA and EHHADH and ECHS1

10. (No1) (HMR_3529No1)
   3(S)-hydroxy-2(S),6-dimethyl-heptanoyl-CoA [mitochondria] + NAD+ [mitochondria] + 1.5288e-07 prot_P40939 [cytosol] + 1.5288e-07 prot_Q16836 [cytosol] + 1.5288e-07 prot_Q99714 [cytosol] => 3-oxo-(2S)-methylisocapryloyl-CoA [mitochondria] + H+ [mitochondria] + NADH [mitochondria]
   Genes: HSD17B10 and HADHA and HADH

11. (No1) (HMR_3530No1)
   3-oxo-(2S)-methylisocapryloyl-CoA [mitochondria] + CoA [mitochondria] + 3.858e-09 prot_P40939 [cytosol] + 3.858e-09 prot_P42765 [cytosol] + 3.858e-09 prot_P55084 [cytosol] => 4-methyl-pentanoyl-CoA [mitochondria] + propanoyl-CoA [mitochondria]
   Genes: HADHA and HADHB and ACAA2

12. (arm) (arm_HMR_3531)
   4-methyl-pentanoyl-CoA + FAD => pmet_HMR_3531  (mitochondria)
   Genes: ACADL or ACADM

13. (No1) (HMR_3531No1)
   0.00012346 prot_P28330 [cytosol] + pmet_HMR_3531 [mitochondria] => 4-methyl-trans-2-pentenoyl-CoA [mitochondria] + FADH2 [mitochondria]
   Genes: ACADL

14. (No1) (HMR_3532No1)
   4-methyl-trans-2-pentenoyl-CoA [mitochondria] + H2O [mitochondria] + 4.9017e-08 prot_P30084 [cytosol] + 4.9017e-08 prot_P40939 [cytosol] + 4.9017e-08 prot_Q08426 [cytosol] => 3(S)-hydroxy-4-methyl-pentanoyl-CoA [mitochondria]
   Genes: HADHA and EHHADH and ECHS1

15. (No1) (HMR_3533No1)
   3(S)-hydroxy-4-methyl-pentanoyl-CoA [mitochondria] + NAD+ [mitochondria] + 1.5288e-07 prot_P40939 [cytosol] + 1.5288e-07 prot_Q16836 [cytosol] + 1.5288e-07 prot_Q99714 [cytosol] => 3-oxo-4-methyl-pentanoyl-CoA [mitochondria] + H+ [mitochondria] + NADH [mitochondria]
   Genes: HSD17B10 and HADHA and HADH

16. (No1) (HMR_3534No1)
   3-oxo-4-methyl-pentanoyl-CoA [mitochondria] + CoA [mitochondria] + 3.858e-09 prot_P40939 [cytosol] + 3.858e-09 prot_P42765 [cytosol] + 3.858e-09 prot_P55084 [cytosol] => acetyl-CoA [mitochondria] + isobutyryl-CoA [mitochondria]
   Genes: HADHA and HADHB and ACAA2

17. (No2) (HMR_3531No2)
   1.4468e-05 prot_P11310 [cytosol] + pmet_HMR_3531 [mitochondria] => 4-methyl-trans-2-pentenoyl-CoA [mitochondria] + FADH2 [mitochondria]
   Genes: ACADM

18. (No2) (HMR_3527No2)
   1.4468e-05 prot_P11310 [cytosol] + pmet_HMR_3527 [mitochondria] => 2,6-dimethyl-trans-2-heptenoyl-CoA [mitochondria] + FADH2 [mitochondria]
   Genes: ACADM

19. (No2) (HMR_3522No2)
   1.4468e-05 prot_P11310 [cytosol] + pmet_HMR_3522 [mitochondria] => 4(R),8-dimethyl-trans-2-nonenoyl-CoA [mitochondria] + FADH2 [mitochondria]
   Genes: ACADM

Genes: ACADL, ACADM, HADHA, EHHADH, ECHS1, HSD17B10, HADH, HADHB, ACAA2, AMACR